Organism: Ostreococcus lucimarinus
Source: OlucimarinusCyc enzyme list, placed on PMN pathways by enzyme name (computationally predicted pathway/genome database)

Steps:
1. ATP + L-methionine + H2O => S-adenosyl-L-methionine + phosphate + diphosphate (EC 2.5.1.6)
   enzyme: methionine adenosyltransferase, encoded by C_CHR_140219, EUGENE.1400010096
2. S-adenosyl-L-methionine + a demethylated methyl acceptor => S-adenosyl-L-homocysteine + a methylated methyl acceptor + H+ (EC 2.1.1)
   no enzyme is linked to this step in the database
3. S-adenosyl-L-homocysteine + H2O => L-homocysteine + adenosine (EC 3.3.1.1)
   enzyme: adenosylhomocysteinase, encoded by E_GWEUK.9.146.1

Genes (3): C_CHR_140219, EUGENE.1400010096, E_GWEUK.9.146.1

This is the pathway L-methionine degradation I (to L-homocysteine)

Identifier: METHIONINE-DEG1-PWY
Pathway class: L-methionine Degradation
Evidence in the reference record: computational

Summary (from the reference record of this pathway):
In the degradation pathway shown here, L-methionine is first metabolized toS-adenosyl-L-methionine (SAM), a compound that mediates most biological methylations. In the second reaction, the S-methyl group is transferred to other acceptors in a transmethylation step. The product, S-adenosyl-L-homocysteine, is then hydrolyzed to L-homocysteine and adenosine. L-homocysteine is a branch point. In rats and humans approximately half of the homocysteine formed is remethylated back to methionine via two salvage pathways, one involving methionine synthase (EC 2.1.1.13), and the other involving betaine-homocysteine S-methyltransferase (EC 2.1.1.5) (see methionine salvage II (mammalia)). The remainder of the homocysteine is degraded further. The first step is the condensation with serine to form L-cystathionine. cystathionine γ-lyase catalyzes cleavage of the C-γ-S bond of L-cystathionine, yielding L-cysteine, 2-oxobutanoate and ammonia in a transsulfuration reaction (see cysteine biosynthesis/homocysteine degradation) [PMID 3309559, 15539209].
